Protein biosynthesis > ribosome biogenesis > large ribosomal subunit (LSU) > LSU proteome > component RPL17
Musa acuminata, MapMan bin assignment (PLAZA 5.0)

Identifier: 17.1.2.1.17
Parent bin: Protein biosynthesis > ribosome biogenesis > large ribosomal subunit (LSU) > LSU proteome

Genes assigned to this bin (4):
Ma04_g16260, Ma05_g14470, Ma05_g21010, Ma11_g21090
